DNA replication in Ictidomys tridecemlineatus

Class: Genetic information processing. Proteins placed by automatic annotation (unreviewed entries).

Member: ribonucleoside-diphosphate reductase (EC 1.17.4.1). Genes: Rrm1 (I3LXB9)
  a 2'-deoxyribonucleoside 5'-diphosphate + [thioredoxin]-disulfide + H2O = a ribonucleoside 5'-diphosphate + [thioredoxin]-dithiol [RHEA:23252]
